Organism: Vidua macroura. Proteins placed by automatic annotation (unreviewed entries).

Sub-pathway: AMP from IMP
Step 2 of 2: adenylosuccinate lyase (EC 4.3.2.2). Genes: Adsl (VIDMAC_R05158, A0A852ENQ6)
  (2S)-2-[5-amino-1-(5-phospho-beta-D-ribosyl)imidazole-4-carboxamido]succinate = 5-amino-1-(5-phospho-beta-D-ribosyl)imidazole-4-carboxamide + fumarate [RHEA:23920]
  N(6)-(1,2-dicarboxyethyl)-AMP = fumarate + AMP [RHEA:16853]

Pathway: AMP biosynthesis via de novo pathway (purine metabolism) in Vidua macroura.
